# RNA processing > organelle machinery > RNA modification > C-to-U RNA editing > PPR-type RNA editing factor activities > RNA editing factor (COD1)

Organism: Cardamine hirsuta
Source: MapMan bin assignment (PLAZA 5.0)

Genes assigned to this bin (1):
- CARHR129190

Identifier: 16.11.3.3.4.63
Parent bin: RNA processing > organelle machinery > RNA modification > C-to-U RNA editing > PPR-type RNA editing factor activities
